Clusters of the STRING functional association network
Organism: Caballeronia sordidicola

Mixed, incl. Flavin reductase like domain, and Protein of unknown function (DUF1488): GCA_000729995_00308; DFH23_04684; DFH23_04682; GCA_000729995_01963; GCA_000729995_01964; DFH23_05337; DFH23_05336; DFH23_06453; DFH23_06452; DFH23_04797; GCA_000729995_08271; GCA_000729995_08929
Mixed, incl. Flavin reductase like domain, and Luciferase-like monooxygenase: GCA_000729995_01963; GCA_000729995_01964; DFH23_06453; DFH23_06452; GCA_000729995_08271; GCA_000729995_08929
Mixed, incl. Nitrogen utilization, and Hydantoinase/oxoprolinase: DFH23_07461; DFH23_07460; DFH23_07458; DFH23_07457; DFH23_07456; maiA; DFH23_07454; DFH23_07453; DFH23_07451; DFH23_04134; GCA_000729995_01378; GCA_000729995_01528; GCA_000729995_01859; GCA_000729995_01860; GCA_000729995_01861; GCA_000729995_01862; GCA_000729995_01863; GCA_000729995_01864; GCA_000729995_01865; DFH23_08166; GCA_000729995_02768; DFH23_01454; DFH23_01453; DFH23_07787; DFH23_07786; DFH23_07716; DFH23_08087; DFH23_08086; DFH23_00201; DFH23_00202; GCA_000729995_05302; GCA_000729995_05303; GCA_000729995_05304; GCA_000729995_05305; DFH23_04487; DFH23_04486; DFH23_06373; DFH23_06372; GCA_000729995_06360; DFH23_07843; maiA-2; DFH23_05398
Mixed, incl. Isochorismatase family, and Hydantoinase/oxoprolinase: DFH23_07461; DFH23_07460; DFH23_07458; DFH23_07457; DFH23_07456; maiA; DFH23_07454; DFH23_07453; DFH23_07451; DFH23_04134; GCA_000729995_01528; GCA_000729995_01859; GCA_000729995_01860; GCA_000729995_01861; GCA_000729995_01862; GCA_000729995_01863; GCA_000729995_01864; GCA_000729995_01865; DFH23_08166; GCA_000729995_02768; DFH23_07787; DFH23_07786; DFH23_07716; DFH23_08087; DFH23_08086; GCA_000729995_05302; GCA_000729995_05303; GCA_000729995_05304; GCA_000729995_05305; DFH23_04487; DFH23_04486; DFH23_06373; DFH23_06372; GCA_000729995_06360; DFH23_07843; maiA-2
Mixed, incl. Maleate isomerase activity, and Isochorismatase family: DFH23_07461; DFH23_07460; DFH23_07458; DFH23_07457; DFH23_07456; maiA; DFH23_07454; DFH23_07453; DFH23_07451; DFH23_04134; GCA_000729995_02768; DFH23_07716; DFH23_08087; DFH23_08086; maiA-2
Mixed, incl. Maleate isomerase activity, and 3-hydroxybenzoate 6-monooxygenase activity: DFH23_07460; DFH23_07458; DFH23_07457; DFH23_07456; maiA; DFH23_07454; DFH23_07453
Maleate isomerase activity, and Isochorismatase family: DFH23_04134; GCA_000729995_02768; DFH23_07716; DFH23_08087; DFH23_08086; maiA-2
Mixed, incl. Cold shock protein domain, and 3 exoribonuclease family, domain 1: rnr; AWB64_04525; DFH23_03767; DFH23_09608; rph; nnrD; rsmA; AWB64_06047; DFH23_08539; pnp; DFH23_00563; DFH23_01059; BSU04_03830; DFH23_01224; BSU04_42395; DFH23_02941; DFH23_02889; DFH23_02768
Mixed, incl. Hydantoinase/oxoprolinase, and Hydantoinase B/oxoprolinase: GCA_000729995_01528; GCA_000729995_01859; GCA_000729995_01860; GCA_000729995_01861; GCA_000729995_01862; GCA_000729995_01863; GCA_000729995_01864; GCA_000729995_01865; DFH23_08166; DFH23_07787; DFH23_07786; DFH23_04487; DFH23_04486; GCA_000729995_06360; DFH23_07843
Hydantoinase/oxoprolinase, and Hydantoinase B/oxoprolinase: DFH23_08166; DFH23_07787; DFH23_07786; DFH23_04487; DFH23_04486
Mixed, incl. Hydantoinase/oxoprolinase, and Hydantoinase B/oxoprolinase: GCA_000729995_01861; GCA_000729995_01862; GCA_000729995_01863; GCA_000729995_01864; GCA_000729995_01865
Endoribonuclease L-PSP, and Uncharacterized protein conserved in bacteria (DUF2252): GCA_000729995_01378; DFH23_01454; DFH23_01453; DFH23_00201; DFH23_00202; DFH23_05398
Tetrapyrrole biosynthetic process: DFH23_03633; hemH; DFH23_03680; GCA_000729995_01992; hemC; DFH23_03272; DFH23_03163; DFH23_03104; hemL; DFH23_03322; DFH23_03319; cobD; DFH23_00341; DFH23_00340; DFH23_00337; DFH23_06405; DFH23_06404; DFH23_06403; DFH23_06402; DFH23_06401; DFH23_06400; DFH23_06399; DFH23_06398; DFH23_06397; DFH23_06396; DFH23_06394; GCA_000729995_05587; DFH23_06393; DFH23_06392; hemA; DFH23_00417; cobQ; DFH23_03296; cobD-2; DFH23_03298; DFH23_03300; cobS; cobT; DFH23_00813; GCA_000729995_06327; DFH23_01970; GCA_000729995_06387; GCA_000729995_06922; DFH23_06887; hemF; hemE; DFH23_02013
Cobalamin metabolic process, and Ligase activity, forming nitrogen-metal bonds: DFH23_03680; DFH23_03319; cobD; DFH23_06405; DFH23_06404; DFH23_06403; DFH23_06402; DFH23_06401; DFH23_06400; DFH23_06399; DFH23_06398; DFH23_06397; DFH23_06396; DFH23_06394; GCA_000729995_05587; DFH23_06393; DFH23_06392; DFH23_00417; cobQ; DFH23_03296; cobD-2; DFH23_03298; DFH23_03300; cobS; cobT; DFH23_01970; GCA_000729995_06387; DFH23_06887; DFH23_02013
Cobalamin metabolic process: DFH23_03680; DFH23_03319; cobD; DFH23_06405; DFH23_06404; DFH23_06403; DFH23_06398; DFH23_06397; DFH23_06396; DFH23_06394; GCA_000729995_05587; DFH23_06393; DFH23_06392; DFH23_00417; cobQ; DFH23_03296; cobD-2; DFH23_03298; DFH23_03300; cobS; cobT; DFH23_06887; DFH23_02013
Tetrapyrrole (Corrin/Porphyrin) Methylases, and Cobalamin metabolic process: DFH23_03319; DFH23_06403; DFH23_06398; DFH23_06397; DFH23_06396; DFH23_06394; GCA_000729995_05587; DFH23_06393; DFH23_06392; DFH23_00417; DFH23_06887; DFH23_02013
Mixed, incl. Ribosomal protein S1-like RNA-binding domain, and NUDIX domain: rnr; DFH23_03767; rph; nnrD; rsmA; DFH23_08539; pnp; DFH23_00563; DFH23_01059; DFH23_01224; DFH23_02941; DFH23_02889; DFH23_02768
Tetrapyrrole (Corrin/Porphyrin) Methylases, and Cobalamin metabolic process: DFH23_06398; DFH23_06397; DFH23_06396; DFH23_06394; GCA_000729995_05587; DFH23_06393; DFH23_06392
Exoribonuclease activity, producing 5-phosphomonoesters, and Maturation of SSU-rRNA: rnr; rph; rsmA; DFH23_01059; DFH23_02889
Cobalamin biosynthesis, and Protein trimerization: DFH23_03680; cobD; DFH23_06405; DFH23_06404; cobQ; DFH23_03296; cobD-2; DFH23_03298; DFH23_03300; cobS; cobT
Cobalamin biosynthesis, and Threonine-phosphate decarboxylase activity: DFH23_06405; DFH23_06404; cobQ; DFH23_03296; cobD-2; DFH23_03298
Heme biosynthetic process, and HemN C-terminal domain: DFH23_03633; hemH; GCA_000729995_01992; hemC; DFH23_03272; DFH23_03163; DFH23_03104; hemL; DFH23_03322; DFH23_00341; DFH23_00340; DFH23_00337; hemA; DFH23_00813; GCA_000729995_06327; GCA_000729995_06922; hemF; hemE
Protoporphyrinogen IX metabolic process, and Siroheme metabolic process: GCA_000729995_01992; hemC; DFH23_03272; hemL; DFH23_03322; DFH23_00341; DFH23_00340; DFH23_00337; hemA; GCA_000729995_06327; GCA_000729995_06922
Protoporphyrinogen IX metabolic process: hemC; DFH23_03272; hemL; DFH23_03322; DFH23_00337; hemA
Coproporphyrinogen oxidase activity, and Heme biosynthetic process: DFH23_03633; hemH; DFH23_03163; DFH23_03104; DFH23_00813; hemF; hemE
Mixed, incl. Nitroreductase family, and Alkyl sulfatase activity: GCA_000729995_01495; GCA_000729995_02108; GCA_000729995_02109; GCA_000729995_02110; DFH23_04948; DFH23_04949; DFH23_01912; DFH23_00421; DFH23_00420; DFH23_00419; DFH23_00418; DFH23_08511; DFH23_08873
Mixed, incl. Nitroreductase family, and OsmC-like protein: GCA_000729995_01495; DFH23_04948; DFH23_04949; DFH23_01912; DFH23_08511; DFH23_08873
Pantothenate biosynthetic process, and Class II Aldolase and Adducin N-terminal domain: DFH23_08309; DFH23_08308; panB; GCA_000729995_01744; GCA_000729995_01745; GCA_000729995_01829; DFH23_03091; DFH23_03509; DFH23_00203; DFH23_07393; DFH23_07394; DFH23_06309; DFH23_06300; panC; panD; GCA_000729995_06948; GCA_000729995_06949; GCA_000729995_06950; GCA_000729995_06951; GCA_000729995_06952; GCA_000729995_06953; DFH23_04283; DFH23_05254
Pantothenate biosynthetic process, and Class II Aldolase and Adducin N-terminal domain: DFH23_08309; DFH23_08308; panB; GCA_000729995_01744; GCA_000729995_01745; GCA_000729995_01829; DFH23_03091; DFH23_03509; DFH23_00203; DFH23_07393; DFH23_07394; DFH23_06309; DFH23_06300; panC; panD; DFH23_04283; DFH23_05254
Pantothenate biosynthetic process: panB; GCA_000729995_01744; GCA_000729995_01745; GCA_000729995_01829; DFH23_03091; DFH23_00203; DFH23_06300; panC; panD; DFH23_04283; DFH23_05254
2-dehydropantoate 2-reductase activity: GCA_000729995_01744; GCA_000729995_01745; DFH23_00203; DFH23_06300; DFH23_04283; DFH23_05254
Pantoate-beta-alanine ligase, and Pantothenate biosynthesis: panB; GCA_000729995_01829; DFH23_03091; panC; panD
Mixed, incl. NAD-dependent glycerol-3-phosphate dehydrogenase N-terminus, and Acetate catabolic process: GCA_000729995_06948; GCA_000729995_06949; GCA_000729995_06950; GCA_000729995_06951; GCA_000729995_06952
This domain is the catalytic domain of ribonuclease II.PUBMED:16806266, and NUDIX domain: DFH23_03767; nnrD; DFH23_08539; DFH23_00563; DFH23_01224
Mixed, incl. Glutathione metabolism, and Transglutaminase/protease-like homologues: GCA_000729995_00456; GCA_000729995_00457; DFH23_04048; DFH23_04047; DFH23_03934; DFH23_03933; DFH23_03932; DFH23_03931; GCA_000729995_00821; DFH23_03801; DFH23_08475; DFH23_08474; GCA_000729995_02258; GCA_000729995_02259; DFH23_04882; DFH23_04881; DFH23_03125; GCA_000729995_03553; DFH23_02516; DFH23_02517; DFH23_07999; DFH23_07998; DFH23_00161; DFH23_00192; DFH23_00199; GCA_000729995_04284; DFH23_01270; gshA; DFH23_04144; DFH23_00648; DFH23_00649; DFH23_07511; DFH23_06332; pepA; DFH23_00466; DFH23_00786; DFH23_00784; DFH23_00752; DFH23_09587; DFH23_09588; DFH23_09589; DFH23_09590; DFH23_09591; GCA_000729995_07107; GCA_000729995_07108; DFH23_04245; DFH23_04244; DFH23_04243; DFH23_04242; GCA_000729995_08052; DFH23_02601; DFH23_02600; DFH23_04225; DFH23_03867; gshB; DFH23_03878; GCA_000729995_08341; DFH23_04197; DFH23_04198; GCA_000729995_08683
Mixed, incl. Glutathione biosynthetic process, and Cyclopropane-fatty-acyl-phospholipid synthase activity: GCA_000729995_00456; GCA_000729995_00457; DFH23_04048; DFH23_04047; DFH23_03934; DFH23_03933; DFH23_03932; DFH23_03931; GCA_000729995_00821; DFH23_03801; DFH23_08475; DFH23_08474; GCA_000729995_02258; GCA_000729995_02259; DFH23_04882; DFH23_04881; DFH23_03125; DFH23_07999; DFH23_07998; DFH23_00161; DFH23_00192; DFH23_00199; GCA_000729995_04284; DFH23_01270; gshA; DFH23_04144; DFH23_00648; DFH23_00649; DFH23_07511; pepA; DFH23_00466; DFH23_00786; DFH23_00784; DFH23_00752; GCA_000729995_08052; DFH23_02601; DFH23_02600; DFH23_04225; DFH23_03867; gshB; DFH23_03878; GCA_000729995_08341; DFH23_04197; DFH23_04198; GCA_000729995_08683
Mixed, incl. Glutathione biosynthetic process, and Sodium/hydrogen exchanger family: GCA_000729995_00456; GCA_000729995_00457; DFH23_03801; GCA_000729995_02258; GCA_000729995_02259; DFH23_04882; DFH23_04881; DFH23_03125; DFH23_07999; DFH23_07998; gshA; DFH23_07511; pepA; DFH23_00466; DFH23_00752; DFH23_04225; DFH23_03867; gshB; DFH23_03878; DFH23_04197; DFH23_04198
Mixed, incl. Glutathione biosynthetic process, and Sodium/hydrogen exchanger family: GCA_000729995_00456; GCA_000729995_00457; DFH23_03801; GCA_000729995_02258; GCA_000729995_02259; DFH23_03125; gshA; DFH23_07511; pepA; DFH23_00752; DFH23_04225; DFH23_03867; gshB; DFH23_03878; DFH23_04197; DFH23_04198
Mixed, incl. Glutathione biosynthesis, and Aminopeptidase: GCA_000729995_02258; GCA_000729995_02259; DFH23_03125; gshA; DFH23_07511; pepA; DFH23_00752; DFH23_03867; gshB; DFH23_03878
